L-proline degradation into L-glutamate in Exophiala spinifera

Class: Amino-acid degradation. Proteins placed by automatic annotation (unreviewed entries).

Sub-pathway: L-glutamate from L-proline
Step 2 of 2: L-glutamate gamma-semialdehyde dehydrogenase (EC 1.2.1.88). Genes: PV08_08109 (A0A0D1ZJA2)
  L-glutamate 5-semialdehyde + NAD(+) + H2O = L-glutamate + NADH + 2 H(+) [RHEA:30235]
